# Protein modification > phosphorylation > protein kinase (Aurora)

Organism: Calamus simplicifolius
Source: MapMan bin assignment (PLAZA 5.0)

Genes assigned to this bin (2):
- CALSI_Maker00035925
- CALSI_Maker00009752

Identifier: 18.4.7
Parent bin: Protein modification > phosphorylation
